Pathway: Lysine biosynthesis - Neptunomonas japonica
KEGG pathway njp00300
Organism: Neptunomonas japonica (Prokaryotes > Bacteria > other Gammaproteobacteria > Neptunomonas)
Projected from a reference pathway through KEGG orthologs, so not all of it need apply to this organism.
Only part of this genome's gene assignments is listed here.
Class: Metabolism > Amino acid metabolism

[Lysine biosynthesis, succinyl-DAP pathway, aspartate => lysine (module M00016, complete in this genome)]
1) L-Aspartate => 4-Phospho-L-aspartate. ATP + L-Aspartate <=> ADP + 4-Phospho-L-aspartate (R00480, EC 2.7.2.4). Catalysed by aspartate kinase: lysC (NEJAP_0653).
2) 4-Phospho-L-aspartate => L-Aspartate 4-semialdehyde. L-Aspartate 4-semialdehyde + Orthophosphate + NADP+ <=> 4-Phospho-L-aspartate + NADPH + H+ (R02291, EC 1.2.1.11). Catalysed by aspartate-semialdehyde dehydrogenase: NEJAP_1472, NEJAP_1473.
3) L-Aspartate 4-semialdehyde => (2S,4S)-4-Hydroxy-2,3,4,5-tetrahydrodipicolinate. L-Aspartate 4-semialdehyde + Pyruvate <=> (2S,4S)-4-Hydroxy-2,3,4,5-tetrahydrodipicolinate + H2O (R10147, EC 4.3.3.7). Catalysed by 4-hydroxy-tetrahydrodipicolinate synthase: dapA (NEJAP_2094).
4) (2S,4S)-4-Hydroxy-2,3,4,5-tetrahydrodipicolinate => 2,3,4,5-Tetrahydrodipicolinate. 2,3,4,5-Tetrahydrodipicolinate + NAD+ + H2O <=> (2S,4S)-4-Hydroxy-2,3,4,5-tetrahydrodipicolinate + NADH + H+ (R04198, EC 1.17.1.8). Catalysed by 4-hydroxy-tetrahydrodipicolinate reductase: dapB (NEJAP_0459). Alternatively: 2,3,4,5-Tetrahydrodipicolinate + NADP+ + H2O <=> (2S,4S)-4-Hydroxy-2,3,4,5-tetrahydrodipicolinate + NADPH + H+ (R04199, EC 1.17.1.8). Catalysed by 4-hydroxy-tetrahydrodipicolinate reductase: dapB.
5) 2,3,4,5-Tetrahydrodipicolinate => N-Succinyl-2-L-amino-6-oxoheptanedioate. Succinyl-CoA + 2,3,4,5-Tetrahydrodipicolinate + H2O <=> CoA + N-Succinyl-2-L-amino-6-oxoheptanedioate (R04365, EC 2.3.1.117). Catalysed by 2,3,4,5-tetrahydropyridine-2,6-dicarboxylate N-succinyltransferase: dapD (NEJAP_3130).
6) N-Succinyl-2-L-amino-6-oxoheptanedioate <=> N-Succinyl-LL-2,6-diaminoheptanedioate. N-Succinyl-LL-2,6-diaminoheptanedioate + 2-Oxoglutarate <=> N-Succinyl-2-L-amino-6-oxoheptanedioate + L-Glutamate (R04475, EC 2.6.1.17). Catalysed by acetylornithine/N-succinyldiaminopimelate aminotransferase: NEJAP_2683; N-succinyldiaminopimelate aminotransferase: dapC (NEJAP_3128).
7) N-Succinyl-LL-2,6-diaminoheptanedioate => LL-2,6-Diaminoheptanedioate. N-Succinyl-LL-2,6-diaminoheptanedioate + H2O <=> Succinate + LL-2,6-Diaminoheptanedioate (R02734, EC 3.5.1.18). Catalysed by succinyl-diaminopimelate desuccinylase: dapE (NEJAP_3131).
8) LL-2,6-Diaminoheptanedioate <=> meso-2,6-Diaminoheptanedioate (R02735, EC 5.1.1.7). Catalysed by diaminopimelate epimerase: dapF (NEJAP_0267).
9) meso-2,6-Diaminoheptanedioate => L-Lysine. meso-2,6-Diaminoheptanedioate <=> L-Lysine + CO2 (R00451, EC 4.1.1.20). Catalysed by diaminopimelate decarboxylase: NEJAP_0010, NEJAP_0266, NEJAP_0816.

[Further reactions]
- meso-2,6-Diaminoheptanedioate => UDP-N-acetylmuramoyl-L-alanyl-gamma-D-glutamyl-meso-2,6-diaminopimelate. ATP + UDP-N-acetylmuramoyl-L-alanyl-D-glutamate + meso-2,6-Diaminoheptanedioate <=> ADP + Orthophosphate + UDP-N-acetylmuramoyl-L-alanyl-gamma-D-glutamyl-meso-2,6-diaminopimelate (R02788, EC 6.3.2.13). Catalysed by UDP-N-acetylmuramoyl-L-alanyl-D-glutamate--2,6-diaminopimelate ligase: murE (NEJAP_0954).
- UDP-N-acetylmuramoyl-L-alanyl-gamma-D-glutamyl-meso-2,6-diaminopimelate => UDP-N-acetylmuramoyl-L-alanyl-D-glutamyl-6-carboxy-L-lysyl-D-alanyl-D-alanine. ATP + UDP-N-acetylmuramoyl-L-alanyl-gamma-D-glutamyl-meso-2,6-diaminopimelate + D-Alanyl-D-alanine <=> ADP + Orthophosphate + UDP-N-acetylmuramoyl-L-alanyl-D-glutamyl-6-carboxy-L-lysyl-D-alanyl-D-alanine (R04617, EC 6.3.2.10). Catalysed by UDP-N-acetylmuramoyl-tripeptide--D-alanyl-D-alanine ligase: murF (NEJAP_0955).
- L-Homoserine <=> L-Aspartate 4-semialdehyde. L-Homoserine + NAD+ <=> L-Aspartate 4-semialdehyde + NADH + H+ (R01773, EC 1.1.1.3). Catalysed by homoserine dehydrogenase: NEJAP_0485.
- L-Homoserine <=> L-Aspartate 4-semialdehyde. L-Homoserine + NADP+ <=> L-Aspartate 4-semialdehyde + NADPH + H+ (R01775, EC 1.1.1.3). Catalysed by homoserine dehydrogenase: NEJAP_0485.

[Modules complete in this genome]
- Lysine biosynthesis, succinyl-DAP pathway, aspartate => lysine (M00016)
